Organism: Saccharomyces cerevisiae

Inferred computationally, by protein orthology, from the curated human pathway; names of forms and residue numbers follow that pathway's proteins.

Steps (the source gives no order):

(1) ESTG binds ESR1:chaperone complex
Inputs: ESTG + ESR1:chaperone complex
Outputs: ESTG:ESR1:chaperone complex
Compartment: nucleoplasm
Where:
  ESTG = estrogen
  ESR1:chaperone complex = complex of Ghost homologue of ESR1, 2 SBA1, HSP90 dimer:ATP, 2 TPR-containing co-chaperones
  HSP90 dimer:ATP = complex of 2 HSP90:ATP
  HSP90:ATP = complex of HSP-90, ATP
  HSP-90 = any of Homologues of HSP90AA1, HSP90AB1 (HSP82)
  Homologues of HSP90AA1 = any of HSP90AA1 (HSP82), HSP90AA1 (HSC82)
  TPR-containing co-chaperones = any of CPR7, PPP5C (PPT1)
  ESTG:ESR1:chaperone complex = complex of ESTG, ESR1:chaperone complex
Evidence (PubMed): 9183567, 7892243, 15094156, 16809759, 11478682, 11250728, 9817749, 12943986, 6201744, 10588810, 10822011, 19274700, 11162936, 10207098, 18451092, 9707442, 11795466, 9295332

(2) ESR1 binds ESR1 agonists
Inputs: ESR1 agonists + ESR1:chaperone complex
Outputs: ESR1:ESR1 agonists
Compartment: nucleoplasm
Where:
  ESR1 agonists = any of stilboestrol, ethinylestradiol, TAM, tibolone
  stilboestrol = diethylstilbestrol [Guide to Pharmacology:2801]
  ethinylestradiol = ethinylestradiol [Guide to Pharmacology:7071]
  TAM = tamoxifen [Guide to Pharmacology:1016]
  tibolone = tibolone [Guide to Pharmacology:9711]
  ESR1:ESR1 agonists = complex of ESR1 agonists, ESR1:chaperone complex
Evidence (PubMed): 11150164, 15639680, 9048584

(3) ESR1 binds ESR1 antagonists
Inputs: ESR1 antagonists + ESR1:chaperone complex
Outputs: ESR1:ESR1 antagonists
Compartment: nucleoplasm
Where:
  ESR1 antagonists = any of LY-156758, ZD-9238, TSE-424, TAM, clomiphene
  LY-156758 = raloxifene [Guide to Pharmacology:2820]
  ZD-9238 = fulvestrant [Guide to Pharmacology:1015]
  TSE-424 = bazedoxifene [Guide to Pharmacology:7355]
  clomiphene = clomiphene [Guide to Pharmacology:4159]
  ESR1:ESR1 antagonists = complex of ESR1 antagonists, ESR1:chaperone complex
Evidence (PubMed): 20379036, 10507743, 21693498, 23901263, 33046982, 14605097, 9357492, 20091498, 33151906, 11150164, 22393957, 17033922, 10485477, 2011412, 9048584, 12672240, 28043088

(4) ESTG binds ESR2:chaperone complex
Inputs: ESTG + ESR2:chaperone complex
Outputs: ESTG:ESR2:chaperone complex
Compartment: nucleoplasm
Where:
  ESR2:chaperone complex = complex of 2 SBA1, HSP90 dimer:ATP, 2 TPR-containing co-chaperones, Ghost homologue of ESR2
  ESTG:ESR2:chaperone complex = complex of ESTG, ESR2:chaperone complex
Evidence (PubMed): 9183567, 7892243, 15094156, 16809759, 11478682, 11250728, 9817749, 12943986, 6201744, 10588810, 10822011, 19274700, 11162936, 10207098, 18451092, 9707442, 11795466, 9295332

Members (sub-pathways included) (42): BUR2, CPR7, CTK2, DBP2, FKH1, GAT1, GCN5, GLN3, GZF3, HCM1, HMT1, HSC82, HSP82, LCB4, LCB5, NCP1, PKC1, PKH2, PPT1, RPB10, RPB11, RPB2, RPB3, RPB4, RPB5, RPB7, RPB8, RPB9, RPC10, RPO21, RPO26, SAS2, SBA1, SCH9, SGV1, SPT15, TFG1, TFG2, TIM54, TOA1, TOA2, YPK1

Pathway: ESR-mediated signaling
Reactome R-SCE-8939211

Part of: Signaling by Nuclear Receptors
Contains the pathways:
- Estrogen-dependent gene expression
- Extra-nuclear estrogen signaling

Evidence (PubMed): 27288742, 28539435, 23954741, 23810978